Organism: Tropicibacter naphthalenivorans. Proteins placed by automatic annotation (unreviewed entries).

Member: 3-hydroxyisobutyrate dehydrogenase (EC 1.1.1.31). Genes: mmsB_1 (TRN7648_01289, A0A0P1GPA8)
  3-hydroxy-2-methylpropanoate + NAD(+) = 2-methyl-3-oxopropanoate + NADH + H(+) [RHEA:17681]

Pathway: L-valine degradation (amino-acid degradation) in Tropicibacter naphthalenivorans.
